MapMan bin: RNA biosynthesis > RNA polymerase II-dependent transcription > RNA polymerase-II assembly and nuclear import > nuclear import factor *(GPN2/QQT1)
Species: Solanum tuberosum
Database: MapMan bin assignment (Mercator4 v7, UniTato)
Identifier: 14.3.1.4
Parent bin: RNA biosynthesis > RNA polymerase II-dependent transcription > RNA polymerase-II assembly and nuclear import

Genes assigned to this bin (1):
- Soltu.DM.04G032560
